One subsystem of EMBL GEMs Ehrlichia chaffeensis str Arkansas, a genome-scale metabolic model of Ehrlichia chaffeensis str Arkansas: 4 reactions and 1 gene.
The model file names no subsystems; reactions are grouped by the subsystem or pathway that their identifiers have in BiGG, VMH, KEGG or MetaCyc, so a group may be only a fragment of its pathway.

1. Adenosylhomocysteinase, EC 3.3.1.1
   S-Adenosyl-L-homocysteine + H2O <=> Adenosine + L-Homocysteine  (cytosol)

2. METS, EC 2.1.1.13
   5-Methyltetrahydrofolate + L-Homocysteine => L-Methionine + 5,6,7,8-Tetrahydrofolate  (cytosol)

3. Methionine adenosyltransferase, EC 2.5.1.6
   ATP + H2O + L-Methionine => S-Adenosyl-L-methionine + Phosphate + Diphosphate  (cytosol)
   Genes: WP_006010410.1

4. S-adenosylhomocysteine nucleosidase, EC 3.2.2.9
   S-Adenosyl-L-homocysteine + H2O => Adenine + S-Ribosyl-L-homocysteine  (cytosol)

Subsystem: Methionine Metabolism